pyrimidine deoxyribonucleotides dephosphorylation

Organism: Brassica oleracea var. oleracea
Source: Boleracea_oleraceaCyc enzyme list, placed on PMN pathways by enzyme name (computationally predicted pathway/genome database)

Reactions in order:
1. 5-hydroxy-CTP + H2O => 5-hydroxy-CMP + diphosphate + H+ (EC 3.6.1; RXN-14188)
   no enzyme is linked to this step in the database
2. dUTP + H2O => H+ + dUMP + diphosphate (EC 3.6.1.23, 3.6.1.9; DUTP-PYROP-RXN)
   enzyme: dUTP diphosphatase, encoded by Bo2g007080, Bo4g013230
3. dCTP + H2O => H+ + dCMP + diphosphate (EC 3.6.1.9, 3.6.1.12, 3.6.1.65; DCTP-PYROPHOSPHATASE-RXN)
   enzyme: dCTP pyrophosphohydrolase, encoded by Bo7g031080

Genes (3): Bo2g007080, Bo4g013230, Bo7g031080

Identifier: PWY-7206
Pathway class: Metabolic Clusters; Pyrimidine Deoxyribonucleoside Degradation
Evidence in the reference record: experimental
